FAD biosynthesis in Crenobacter intestini

Class: Cofactor biosynthesis. Proteins placed by automatic annotation (unreviewed entries).

Sub-pathway: FAD from FMN
Step 1 of 1: FAD synthase (EC 2.7.7.2); riboflavin kinase (EC 2.7.1.26). Genes: E5K04_13320 (A0A4T0UMB1)
  FMN + ATP + H(+) = FAD + diphosphate [RHEA:17237]
  riboflavin + ATP = FMN + ADP + H(+) [RHEA:14357]
